Protein glycosylation in Mycobacterium palustre

Class: Protein modification. Proteins placed by automatic annotation (unreviewed entries).

Other members. Genes: AWC19_17320 (A0A1X1Z7C4)
